A KEGG organism pathway
Organism: Pollicipes pollicipes (gooseneck barnacle) (Eukaryotes > Animals > other Arthropods > Crustaceans)
Derived from the reference map by orthology, which does not show that the pathway is active here.

[Reactions]
- Delta7-Avenasterol => 5-Dehydroavenasterol. Delta7-Avenasterol + 2 Ferrocytochrome b5 + Oxygen + 2 H+ <=> 5-Dehydroavenasterol + 2 Ferricytochrome b5 + 2 H2O (R07486, EC 1.14.19.20). Catalysed by Delta7-sterol 5-desaturase: 119094858.
- 5-Dehydroavenasterol <=> Isofucosterol (R07487, EC 1.3.1.21). Catalysed by 7-dehydrocholesterol reductase: 119093227, 119093228, 119093748.
- Isofucosterol => beta-Sitosterol. Isofucosterol + NADPH + H+ <=> beta-Sitosterol + NADP+ (R07488, EC 1.3.1.-). Catalysed by Delta24-sterol reductase: 119089646, 119089745, 119112376.
- Episterol => 5-Dehydroepisterol. Episterol + 2 Ferrocytochrome b5 + Oxygen + 2 H+ <=> 5-Dehydroepisterol + 2 Ferricytochrome b5 + 2 H2O (R07491, EC 1.14.19.20). Catalysed by Delta7-sterol 5-desaturase: 119094858.
- 5-Dehydroepisterol <=> 24-Methylenecholesterol (R07492, EC 1.3.1.21). Catalysed by 7-dehydrocholesterol reductase: 119093227, 119093228, 119093748.
- 24-Methylenecholesterol => Campesterol. 24-Methylenecholesterol + NADPH + H+ <=> Campesterol + NADP+ (R07493, EC 1.3.1.-). Catalysed by Delta24-sterol reductase: 119089646, 119089745, 119112376.
- 4,4-Dimethyl-5alpha-cholesta-8,14,24-trien-3beta-ol => 14-Demethyllanosterol. 14-Demethyllanosterol + NADP+ <=> 4,4-Dimethyl-5alpha-cholesta-8,14,24-trien-3beta-ol + NADPH + H+ (R05639, EC 1.3.1.70). Catalysed by Delta14-sterol reductase (lamin-B receptor): 119093117, 119094370.
- Zymosterol <=> 5alpha-Cholest-8-en-3beta-ol. Zymosterol + NADPH + H+ <=> 5alpha-Cholest-8-en-3beta-ol + NADP+ (R07498, EC 1.3.1.72). Catalysed by Delta24-sterol reductase: 119089646, 119089745, 119112376.
- Lathosterol => 7-Dehydrocholesterol. Lathosterol + 2 Ferrocytochrome b5 + Oxygen + 2 H+ <=> 7-Dehydrocholesterol + 2 Ferricytochrome b5 + 2 H2O (R07215, EC 1.14.19.20). Catalysed by Delta7-sterol 5-desaturase: 119094858.
- 7-Dehydrocholesterol => Cholesterol. Cholesterol + NAD+ <=> 7-Dehydrocholesterol + NADH + H+ (R01451, EC 1.3.1.21). Catalysed by 7-dehydrocholesterol reductase: 119093227, 119093228, 119093748.
- 7-Dehydrocholesterol => Cholesterol. Cholesterol + NADP+ <=> 7-Dehydrocholesterol + NADPH + H+ (R01456, EC 1.3.1.21). Catalysed by 7-dehydrocholesterol reductase: 119093227, 119093228, 119093748.
- Episterol => 5,7,24(28)-Ergostatrienol. Episterol + 2 Ferrocytochrome b5 + Oxygen + 2 H+ <=> 5,7,24(28)-Ergostatrienol + 2 Ferricytochrome b5 + 2 H2O (R07505). Catalysed by Delta7-sterol 5-desaturase: 119094858.
- 24-Methylenecholesterol => 24-epi-Campesterol. 24-Methylenecholesterol + NADPH + H+ <=> 24-epi-Campesterol + NADP+ (R11096, EC 1.3.1.-). Catalysed by Delta24-sterol reductase: 119089646, 119089745, 119112376.
- Lanosterol <=> 24,25-Dihydrolanosterol. Lanosterol + NADPH + H+ <=> 24,25-Dihydrolanosterol + NADP+ (R03689, EC 1.3.1.72). Catalysed by Delta24-sterol reductase: 119089646, 119089745, 119112376.
- 14-Demethyllanosterol <=> 4,4-Dimethyl-5alpha-cholesta-8-en-3beta-ol. 14-Demethyllanosterol + NADPH + H+ <=> 4,4-Dimethyl-5alpha-cholesta-8-en-3beta-ol + NADP+ (R07499, EC 1.3.1.72). Catalysed by Delta24-sterol reductase: 119089646, 119089745, 119112376.
- 7-Dehydrodesmosterol <=> 7-Dehydrocholesterol. 7-Dehydrodesmosterol + NADPH + H+ <=> 7-Dehydrocholesterol + NADP+ (R07507, EC 1.3.1.72). Catalysed by Delta24-sterol reductase: 119089646, 119089745, 119112376.
- Lathosterol <=> 5alpha-Cholesta-7,24-dien-3beta-ol. Lathosterol + NADP+ <=> 5alpha-Cholesta-7,24-dien-3beta-ol + NADPH + H+ (R05703, EC 1.3.1.72). Catalysed by Delta24-sterol reductase: 119089646, 119089745, 119112376.
- Cholesterol <=> Desmosterol. Cholesterol + NADP+ <=> Desmosterol + H+ + NADPH (R01457, EC 1.3.1.72). Catalysed by Delta24-sterol reductase: 119089646, 119089745, 119112376.
- Cholesterol <=> Cholesterol ester. Acyl-CoA + Cholesterol <=> CoA + Cholesterol ester (R01461, EC 2.3.1.26). Catalysed by sterol O-acyltransferase: 119096288, 119096541.
- Cholesterol ester => Cholesterol. Cholesterol ester + H2O <=> Cholesterol + Fatty acid (R01462, EC 3.1.1.13). Catalysed by lysosomal acid lipase/cholesteryl ester hydrolase: 119091583, 119092490, 119092656, 119107221.

The pathway described above: Steroid biosynthesis - Pollicipes pollicipes (gooseneck barnacle)
KEGG pathway ppoi00100
Class: Metabolism > Lipid metabolism
